# Slc41a2
Organism: Rattus norvegicus (translated from human by orthology)
Identifier: D4A7D4

Regulation collected from pathway and interaction resources:
1. A0A0G2JSI8 regulates transcription of Slc41a2 [HTRIdb; PMID 20610535]
2. A6HC66 regulates transcription of Slc41a2 [HTRIdb, PAZAR, ReMap, DoRothEA confidence B; PMID 19828020]
3. Binding partners, no direction known: Kash5 [HuRI, IntAct; PMID 25416956, 32296183]